AGORA2 Salmonella enterica subsp enterica serovar Agona str 01 O 05: Histidine metabolism
Organism: Salmonella enterica subsp enterica serovar Agona str 01 O 05
19 reactions and 30 genes.

1. ATP phosphoribosyltransferase, EC 2.4.2.17
   ATP + 5-Phospho-alpha-D-ribose 1-diphosphate → Diphosphate + 1-(5-Phosphoribosyl)-ATP  (cytosol)
   Genes: SA01_RS20550 or WP_000886599.1
   MetaNetX MNXR68424

2. phosphoribosyl-ATP pyrophosphatase, EC 3.6.1.31
   Water + 1-(5-Phosphoribosyl)-ATP → proton + Diphosphate + 1-(5-Phosphoribosyl)-AMP  (cytosol)
   Genes: SA01_RS20515 and SA01_RS20515
   MetaNetX MNXR4426

3. phosphoribosyl-AMP cyclohydrolase, EC 3.5.4.19
   Water + 1-(5-Phosphoribosyl)-AMP → 1-(5-Phosphoribosyl)-5-[(5-phosphoribosylamino)methylideneamino]imidazole-4-carboxamide  (cytosol)
   Genes: SA01_RS20515 and SA01_RS20515
   MetaNetX MNXR4424

4. 1-(5-phosphoribosyl)-5-[(5-phosphoribosylamino)methylideneamino)imidazole-4-carboxamide isomerase, EC 5.3.1.16
   1-(5-Phosphoribosyl)-5-[(5-phosphoribosylamino)methylideneamino]imidazole-4-carboxamide ⇌ 5-[(5-phospho-1-deoxyribulos-1-ylamino)methylideneamino]-1-(5-phosphoribosyl)imidazole-4-carboxamide  (cytosol)
   Genes: SA01_RS20525
   MetaNetX MNXR4439

5. Imidazole-glycerol-3-phosphate synthase, EC 2.4.2.-
   L-glutamine + 5-[(5-phospho-1-deoxyribulos-1-ylamino)methylideneamino]-1-(5-phosphoribosyl)imidazole-4-carboxamide → 5-Amino-1-(5-Phospho-D-ribosyl)imidazole-4-carboxamide + D-erythro-1-(Imidazol-4-yl)glycerol 3-phosphate + L-glutamate + proton  (cytosol)
   Genes: (SA01_RS20520 or WP_000880130.1) and SA01_RS20530
   MetaNetX MNXR31741

6. imidazoleglycerol-phosphate dehydratase, EC 4.2.1.19
   D-erythro-1-(Imidazol-4-yl)glycerol 3-phosphate → Water + 3-(Imidazol-4-yl)-2-oxopropyl phosphate  (cytosol)
   Genes: SA01_RS20535
   MetaNetX MNXR3090

7. Histidinol-phosphate aminotransferase (EC 2.6.1.9)
   2-Oxoglutarate + L-Histidinol phosphate ⇌ L-glutamate + 3-(Imidazol-4-yl)-2-oxopropyl phosphate  (cytosol)
   Genes: unknown gene and (SA01_RS20540 or WP_000102715.1)
   MetaNetX MNXR31722

8. histidinol-phosphatase, EC 3.1.3.15
   Water + L-Histidinol phosphate → L-Histidinol + hydrogenphosphate  (cytosol)
   Genes: SA01_RS20535
   MetaNetX MNXR2969

9. histidinol dehydrogenase, EC 1.1.1.23
   Water + L-Histidinol + 2 Nicotinamide adenine dinucleotide → 3 proton + L-histidine + 2 Nicotinamide adenine dinucleotide - reduced  (cytosol)
   Genes: SA01_RS20545 or WP_000009622.1
   MetaNetX MNXR2968

10. Histidase, EC 4.3.1.3
   L-histidine → Ammonium + Urocanate  (cytosol)
   Genes: WP_001095229.1 or SA01_RS26490
   MetaNetX MNXR83116

11. Urocanase, EC 4.2.1.49
   Water + Urocanate → 4-Imidazolone-5-propanoate  (cytosol)
   Genes: SA01_RS26495 or WP_001115217.1
   KEGG R02914; MetaNetX MNXR105150

12. Imidazolonepropionase, EC 3.5.2.7
   4-Imidazolone-5-propanoate + Water → N-Formimidoyl-L-glutamate + proton  (cytosol)
   Genes: WP_001249477.1 or SA01_RS26510
   Rhea 23663; KEGG R02288; MetaNetX MNXR100896

13. formimidoylglutamase, EC 3.5.3.8
   N-Formimidoyl-L-glutamate + Water + proton → Formamide + L-glutamate  (cytosol)
   Genes: SA01_RS26505 or SA01_RS28215
   MetaNetX MNXR33152

14. Histidine Decarboxylase, EC 4.1.1.22, 4.1.1.28
   proton + L-histidine → Carbon dioxide + Histamine  (cytosol)
   Genes: WP_001005548.1 or SA01_RS21570
   Rhea 20843; KEGG R01167; MetaNetX MNXR100581

15. L-histidinol:NAD+ oxidoreductase
   L-Histidinol + Nicotinamide adenine dinucleotide ⇌ proton + L-Histidinal + Nicotinamide adenine dinucleotide - reduced  (cytosol)
   Genes: (WP_000009622.1 or SA01_RS20545) or (WP_000009622.1 or SA01_RS20545)
   MetaNetX MNXR58251

16. L-histidinal:NAD+ oxidoreductase
   Water + L-Histidinal + Nicotinamide adenine dinucleotide → 2 proton + L-histidine + Nicotinamide adenine dinucleotide - reduced  (cytosol)
   Genes: (WP_000009622.1 or SA01_RS20545) or (WP_000009622.1 or SA01_RS20545)
   MetaNetX MNXR59227

17. Imidazole Acetaldeyde Dehydrogenase, EC 1.2.1.3
   Water + imidazole-4-acetaldehyde + Nicotinamide adenine dinucleotide → 2 proton + imidazol-4-ylacetate + Nicotinamide adenine dinucleotide - reduced  (cytosol)
   Genes: WP_000153505.1 or WP_000985847.1 or WP_001075642.1 or WP_001097674.1 or WP_000183988.1 or SA01_RS23750
   Rhea 31062; KEGG R04065; MetaNetX MNXR95745

18. iad[c] amidohydrolase, EC 3.5.1.4
   Water + Indole-3-acetamide → indole-3-acetate + Ammonium  (cytosol)
   Genes: SA01_RS25010
   MetaNetX MNXR81679

19. N-Formyl-L-aspartate amidohydrolase
   Water + N-Formyl-L-aspartate ⇌ L-aspartate + Formate  (cytosol)
   Genes: SA01_RS19500

Genes: SA01_RS20550, WP_000886599.1, SA01_RS26505, SA01_RS28215, WP_001095229.1, SA01_RS26490, WP_001005548.1, SA01_RS21570, SA01_RS20545, WP_000009622.1, SA01_RS20535, SA01_RS20540, WP_000102715.1, SA01_RS20520, WP_000880130.1, SA01_RS20530, WP_000153505.1, WP_000985847.1, WP_001075642.1, WP_001097674.1, WP_000183988.1, SA01_RS23750, SA01_RS25010, WP_001249477.1, SA01_RS26510, SA01_RS19500, SA01_RS20515, SA01_RS20525, SA01_RS26495, WP_001115217.1